Organism: Vanilla planifolia
Source: MapMan bin assignment (PLAZA 5.0)

Genes assigned to this bin (1):
- HPP92_014262

MapMan bin: Protein biosynthesis > translation initiation > Pre-Initiation Complex (PIC) module > eIF2 Met-tRNA binding factor activity > eIF2 Met-tRNA binding factor complex > component eIF2-beta
Identifier: 17.4.1.2.1.2
Parent bin: Protein biosynthesis > translation initiation > Pre-Initiation Complex (PIC) module > eIF2 Met-tRNA binding factor activity > eIF2 Met-tRNA binding factor complex
